Pathway: Taurine and hypotaurine metabolism - Phytophthora infestans
KEGG pathway pif00430
Organism: Phytophthora infestans (Eukaryotes > Protists > Stramenopiles > Oomycetes)
Projected from a reference pathway through KEGG orthologs, so not all of it need apply to this organism.
Class: Metabolism > Metabolism of other amino acids

## Reactions
* L-Cysteine => 3-Sulfino-L-alanine. L-Cysteine + Oxygen <=> 3-Sulfino-L-alanine (R00893, EC 1.13.11.20). Catalysed by cysteine dioxygenase: PITG_02767.
* L-Cysteate => Taurine. L-Cysteate <=> Taurine + CO2 (R01682, EC 4.1.1.15). Catalysed by glutamate decarboxylase: PITG_02594.
* L-Glutamate => 2-Oxoglutarate. L-Glutamate + NAD+ + H2O <=> 2-Oxoglutarate + Ammonia + NADH + H+ (R00243, EC 1.4.1.2). Catalysed by glutamate dehydrogenase: PITG_08802, PITG_11116, PITG_11926.
* Taurine => 5-L-Glutamyl-taurine. (5-L-Glutamyl)-peptide + Taurine <=> Peptide + 5-L-Glutamyl-taurine (R01687, EC 2.3.2.2). Catalysed by gamma-glutamyltranspeptidase / glutathione hydrolase: PITG_00754, PITG_00757.
* 3-Sulfino-L-alanine => Hypotaurine. 3-Sulfino-L-alanine <=> Hypotaurine + CO2 (R02466, EC 4.1.1.15). Catalysed by glutamate decarboxylase: PITG_02594.
* Cysteamine => Hypotaurine. Cysteamine + Oxygen <=> Hypotaurine (R02467, EC 1.13.11.19). Catalysed by cysteamine dioxygenase: PITG_02792.

## Compounds on the reference map, across all species
Pyruvate; Acetyl-CoA; L-Glutamate; 2-Oxoglutarate; Acetate; L-Alanine; Acetaldehyde; Sulfite; L-Cysteine; Acetyl phosphate; Taurine; L-Cysteate; Hypotaurine; Sulfoacetaldehyde; 3-Sulfino-L-alanine; Cysteamine; Taurocyamine; N-Phosphotaurocyamine; Taurocholate; 2-Hydroxyethanesulfonate; 5-L-Glutamyl-taurine; Aminoacetaldehyde; Sulfoacetate; Sulfoacetyl-CoA

## Related pathways
* Cysteine and methionine metabolism; Cyanoamino acid metabolism; Glutathione metabolism; Pyruvate metabolism; Sulfur metabolism
